MapMan bin: RNA processing > pre-mRNA splicing > spliceosome-associated non-snRNP MOS4-associated complex (MAC) > associated components > component SYF2
Species: Zea mays
Database: MapMan bin assignment (PLAZA 5.0)
Identifier: 16.2.5.2.7
Parent bin: RNA processing > pre-mRNA splicing > spliceosome-associated non-snRNP MOS4-associated complex (MAC) > associated components

Genes assigned to this bin (2):
- LOC100274600 (uncharacterized LOC100274600)
- LOC100272811 (uncharacterized LOC100272811)
